Organism: Mus musculus (translated from human by orthology)

Regulation collected from pathway and interaction resources:
Calm1 (Calmodulin-1) acts on [this gene product] [CellTalkDB, Fantom5, iTALK; PMID 32196115]

Target: Aqp6
Identifier: Q8C4A0
Protein name: Aquaporin-6